Inositol phosphate metabolism - Thermoactinomyces vulgaris
KEGG pathway tvu00562
Organism: Thermoactinomyces vulgaris (Prokaryotes > Bacteria > Bacilli > Thermoactinomyces)
Derived from the reference map by orthology, which does not show that the pathway is active here.
Class: Metabolism > Carbohydrate metabolism

[Reactions]
  myo-Inositol <=> 2,4,6/3,5-Pentahydroxycyclohexanone. myo-Inositol + NAD+ <=> 2,4,6/3,5-Pentahydroxycyclohexanone + NADH + H+ (R01183, EC 1.1.1.18). Catalysed by myo-inositol 2-dehydrogenase / D-chiro-inositol 1-dehydrogenase: AB849_001070, iolG (AB849_001100).
  2,4,6/3,5-Pentahydroxycyclohexanone <=> 3D-3,5/4-Trihydroxycyclohexane-1,2-dione. 2,4,6/3,5-Pentahydroxycyclohexanone <=> 3D-3,5/4-Trihydroxycyclohexane-1,2-dione + H2O (R02782, EC 4.2.1.44). Catalysed by inosose dehydratase: iolE (AB849_001075).
  3D-3,5/4-Trihydroxycyclohexane-1,2-dione => 5-Deoxy-D-glucuronate. 3D-3,5/4-Trihydroxycyclohexane-1,2-dione + H2O <=> 5-Deoxy-D-glucuronate (R08603, EC 3.7.1.22). Catalysed by 3D-(3,5/4)-trihydroxycyclohexane-1,2-dione acylhydrolase (decyclizing): iolD (AB849_001080).
  5-Deoxy-D-glucuronate <=> 2-Deoxy-5-keto-D-gluconic acid (R08503, EC 5.3.1.30). Catalysed by 5-deoxy-glucuronate isomerase: iolB (AB849_001095).
  2-Deoxy-5-keto-D-gluconic acid => 2-Deoxy-5-keto-D-gluconic acid 6-phosphate. 2-Deoxy-5-keto-D-gluconic acid + ATP <=> 2-Deoxy-5-keto-D-gluconic acid 6-phosphate + ADP (R05661, EC 2.7.1.92). Catalysed by 5-dehydro-2-deoxygluconokinase: iolC (AB849_001090).
  3-Oxopropanoate => Acetyl-CoA. 3-Oxopropanoate + CoA + NAD+ <=> Acetyl-CoA + CO2 + NADH + H+ (R00705, EC 1.2.1.18, 1.2.1.27). Catalysed by malonate-semialdehyde dehydrogenase (acetylating) / methylmalonate-semialdehyde dehydrogenase: AB849_001085.
  3-Oxopropanoate => Acetyl-CoA. 3-Oxopropanoate + CoA + NADP+ <=> Acetyl-CoA + CO2 + NADPH + H+ (R00706, EC 1.2.1.18). Catalysed by malonate-semialdehyde dehydrogenase (acetylating) / methylmalonate-semialdehyde dehydrogenase: AB849_001085.
  Glycerone phosphate => D-Glyceraldehyde 3-phosphate. D-Glyceraldehyde 3-phosphate <=> Glycerone phosphate (R01015, EC 5.3.1.1). Catalysed by triosephosphate isomerase (TIM): AB849_006020.
  1D-chiro-Inositol <=> 1-Keto-D-chiro-inositol. 1D-chiro-Inositol + NAD+ <=> 1-Keto-D-chiro-inositol + NADH + H+ (R09951, EC 1.1.1.369). Catalysed by myo-inositol 2-dehydrogenase / D-chiro-inositol 1-dehydrogenase: AB849_001070, iolG.
